Organism: Rhodotorula toruloides NP11. Proteins placed by automatic annotation (unreviewed entries).

Sub-pathway: acetoacetyl-CoA from succinyl-CoA
Step 1 of 1: 3-oxoacid CoA-transferase (EC 2.8.3.5). Genes: RHTO_06125 (M7X1C7)
  a 3-oxo acid + succinyl-CoA = a 3-oxoacyl-CoA + succinate [RHEA:24564]

Pathway: succinyl-CoA degradation (ketone metabolism) in Rhodotorula toruloides NP11.
